Organism: Physcomitrium patens
Source: MapMan bin assignment (PLAZA 5.0)

Genes assigned to this bin (5):
- LOC112272733 (protein DETOXIFICATION 46, chloroplastic)
- LOC112281430 (protein DETOXIFICATION 46, chloroplastic)
- LOC112280387 (protein DETOXIFICATION 46, chloroplastic)
- LOC112290761 (protein DETOXIFICATION 46, chloroplastic)
- LOC112287775 (protein DETOXIFICATION 46, chloroplastic)

MapMan bin: Solute transport > carrier-mediated transport > MOP superfamily > MATE family > metabolite transporter (EDS5)
Identifier: 24.2.4.1.2
Parent bin: Solute transport > carrier-mediated transport > MOP superfamily > MATE family
